One subsystem of AGORA2 Acaricomes phytoseiuli DSM 14247, a genome-scale metabolic model of Acaricomes phytoseiuli DSM 14247, version 2.01: 5 reactions and 5 genes.

1. Galactokinase, EC 2.7.1.6
   ATP + D-Galactose => ADP + D-galactopyranose 1-phosphate + H+  (cytosol)
   Genes: C501_RS0107130
   MetaNetX MNXR32659

2. Galactose-1-Phosphate Uridylyltransferase, EC 2.7.7.10, 2.7.7.64
   D-galactopyranose 1-phosphate + H+ + UTP <=> Diphosphate + UDP-D-galactose(2-)  (cytosol)
   Genes: C501_RS0107125
   Rhea 14212; KEGG R00502; MetaNetX MNXR100014

3. UDPglucose 4-Epimerase, EC 5.1.3.2
   UDPglucose <=> UDP-D-galactose(2-)  (cytosol)
   Genes: C501_RS0104995
   KEGG R00291; MetaNetX MNXR105057

4. UTP-Glucose-1-Phosphate Uridylyltransferase, EC 2.7.7.9
   D-Glucose 1-phosphate + H+ + UTP <=> Diphosphate + UDPglucose  (cytosol)
   Genes: C501_RS0103135
   MetaNetX MNXR69105

5. Tagatose-bisphosphate aldolase, EC 4.1.2.40
   D-Tagatose 1,6-biphosphate <=> Dihydroxyacetone phosphate + Glyceraldehyde 3-phosphate  (cytosol)
   Genes: C501_RS0104805
   MetaNetX MNXR51075

Subsystem: Galactose metabolism